A KEGG organism pathway
Organism: Comamonas testosteroni TK102 (Prokaryotes > Bacteria > Betaproteobacteria > Comamonas)
Genes are placed on KEGG's reference pathway by orthology. The organism may not use every step.
Only part of this genome's gene assignments is listed here.

Reaction sequence 1:
1. Pimeloyl-[acyl-carrier protein] => 8-Amino-7-oxononanoate. Pimeloyl-[acyl-carrier protein] + L-Alanine <=> 8-Amino-7-oxononanoate + Acyl-carrier protein + CO2 (R10124, EC 2.3.1.47). Catalysed by 8-amino-7-oxononanoate synthase: O987_00905.
2. New starting compound: Pimeloyl-CoA => 8-Amino-7-oxononanoate. Pimeloyl-CoA + L-Alanine <=> 8-Amino-7-oxononanoate + CoA + CO2 (R03210, EC 2.3.1.47). Catalysed by 8-amino-7-oxononanoate synthase: O987_00905.
3. 8-Amino-7-oxononanoate => 7,8-Diaminononanoate. S-Adenosyl-L-methionine + 8-Amino-7-oxononanoate <=> S-Adenosyl-4-methylthio-2-oxobutanoate + 7,8-Diaminononanoate (R03231, EC 2.6.1.62). Catalysed by adenosylmethionine---8-amino-7-oxononanoate aminotransferase: O987_00895.
4. 7,8-Diaminononanoate => Dethiobiotin. ATP + 7,8-Diaminononanoate + CO2 <=> ADP + Orthophosphate + Dethiobiotin (R03182, EC 6.3.3.3). Catalysed by dethiobiotin synthetase: O987_00900.
5. Dethiobiotin => Biotin. Dethiobiotin + Sulfur donor + 2 S-Adenosyl-L-methionine + 2 e- + 2 H+ <=> Biotin + 2 L-Methionine + 2 5'-Deoxyadenosine (R01078, EC 2.8.1.6). Catalysed by biotin synthase: O987_00890.

Reaction sequence 2 (genes listed for only part of it):
1. Malonyl-[acyl-carrier protein] => Malonyl-[acp] methyl ester. S-Adenosyl-L-methionine + Malonyl-[acyl-carrier protein] <=> S-Adenosyl-L-homocysteine + Malonyl-[acp] methyl ester (R09543, EC 2.1.1.197). Catalysed by malonyl-CoA O-methyltransferase: O987_23695.
2. Malonyl-[acp] methyl ester => 3-Ketoglutaryl-[acp] methyl ester. Malonyl-[acp] methyl ester + Malonyl-[acyl-carrier protein] <=> 3-Ketoglutaryl-[acp] methyl ester + CO2 + Acyl-carrier protein (R10115, EC 2.3.1.179, 2.3.1.41). Catalysed by 3-oxoacyl-[acyl-carrier-protein] synthase I: O987_25250; 3-oxoacyl-[acyl-carrier-protein] synthase II: O987_15795.
3. 3-Ketoglutaryl-[acp] methyl ester => 3-Hydroxyglutaryl-[acp] methyl ester. 3-Ketoglutaryl-[acp] methyl ester + NADPH + H+ <=> 3-Hydroxyglutaryl-[acp] methyl ester + NADP+ (R10116, EC 1.1.1.100). Catalysed by 3-oxoacyl-[acyl-carrier protein] reductase: O987_03710, O987_22110.
4. 3-Hydroxyglutaryl-[acp] methyl ester => Enoylglutaryl-[acp] methyl ester. 3-Hydroxyglutaryl-[acp] methyl ester <=> Enoylglutaryl-[acp] methyl ester + H2O (R10117, EC 4.2.1.59). Catalysed by 3-hydroxyacyl-[acyl-carrier-protein] dehydratase: fabZ (O987_19180).
5. Enoylglutaryl-[acp] methyl ester => Glutaryl-[acp] methyl ester. Enoylglutaryl-[acp] methyl ester + NADPH + H+ <=> Glutaryl-[acp] methyl ester + NADP+ (R10118, EC 1.3.1.10). Catalysed by enoyl-[acyl-carrier protein] reductase I: O987_11170.
6. Glutaryl-[acp] methyl ester => 3-Ketopimeloyl-[acp] methyl ester. Glutaryl-[acp] methyl ester + Malonyl-[acyl-carrier protein] <=> 3-Ketopimeloyl-[acp] methyl ester + CO2 + Acyl-carrier protein (R10119, EC 2.3.1.179, 2.3.1.41). Catalysed by 3-oxoacyl-[acyl-carrier-protein] synthase I: O987_25250; 3-oxoacyl-[acyl-carrier-protein] synthase II: O987_15795.
7. 3-Ketopimeloyl-[acp] methyl ester => 3-Hydroxypimeloyl-[acp] methyl ester. 3-Ketopimeloyl-[acp] methyl ester + NADPH + H+ <=> 3-Hydroxypimeloyl-[acp] methyl ester + NADP+ (R10120, EC 1.1.1.100). Catalysed by 3-oxoacyl-[acyl-carrier protein] reductase: O987_03710, O987_22110.
8. 3-Hydroxypimeloyl-[acp] methyl ester => Enoylpimeloyl-[acp] methyl ester. 3-Hydroxypimeloyl-[acp] methyl ester <=> Enoylpimeloyl-[acp] methyl ester + H2O (R10121, EC 4.2.1.59). Catalysed by 3-hydroxyacyl-[acyl-carrier-protein] dehydratase: fabZ.
9. Enoylpimeloyl-[acp] methyl ester => Pimeloyl-[acyl-carrier protein] methyl ester. Enoylpimeloyl-[acp] methyl ester + NADPH + H+ <=> Pimeloyl-[acyl-carrier protein] methyl ester + NADP+ (R10122, EC 1.3.1.10). Catalysed by enoyl-[acyl-carrier protein] reductase I: O987_11170.
10. Pimeloyl-[acyl-carrier protein] methyl ester => Pimeloyl-[acyl-carrier protein]. Reaction R09725.

Further reactions:
* 8-Amino-7-(carboxyamino)nonanoate => Dethiobiotin. 8-Amino-7-(carboxyamino)nonanoate + ATP <=> Dethiobiotin + ADP + Orthophosphate (R12934, EC 6.3.3.3). Catalysed by dethiobiotin synthetase: O987_00900.
* Biotin => Biotinyl-5'-AMP. ATP + Biotin <=> Diphosphate + Biotinyl-5'-AMP (R01074, EC 6.3.4.15). Catalysed by BirA family transcriptional regulator, biotin operon repressor / biotin---[acetyl-CoA-carboxylase] ligase: O987_28435.
* Biotinyl-5'-AMP => Holo-[carboxylase]. Biotinyl-5'-AMP + Apo-[carboxylase] <=> AMP + Holo-[carboxylase] (R05145, EC 6.3.4.15). Catalysed by BirA family transcriptional regulator, biotin operon repressor / biotin---[acetyl-CoA-carboxylase] ligase: O987_28435.

Name of this pathway: Biotin metabolism - Comamonas testosteroni TK102
KEGG pathway ctes00780
Class: Metabolism > Metabolism of cofactors and vitamins

Biotin (vitamin H or vitamin B7) is the essential cofactor of biotin-dependent carboxylases, such as pyruvate carboxylase and acetyl-CoA carboxylase. Mammals cannot synthesize biotin, while in bacteria, fungi, and plants it is synthesized from pimelate thioester through different pathways. In E. coli and many organisms, pimelate thioester is derived from malonyl-ACP. The pathway starts with the methylation to malonyl-ACP methyl ester, followed by the fatty acid chain elongation cycle to form pimeloyl-ACP methyl ester, which is then demethylated to form pimeloyl-ACP. Pimeloyl-ACP is converted to biotin through the final four steps in the biotin bicyclic ring assembly, which are conserved among biotin-producing organisms. In B. subtilis, biotin is derived from pimeloyl-ACP formed by oxidative cleavage of long-chain acyl-ACPs. Some bacteria synthesize biotin from pimeloyl-CoA derived from pimelate. Biotin is covalently attached to biotin-dependent carboxylase by biotin protein ligase, also known as holocarboxylase synthase in mammals, to form an active holocarboxylase. After degradation of the biotinylated carboxylase into biocytin, it is further degraded by biotinidase to release free biotin, which is recycled in holocarboxylase synthesis. Biotin is catabolized by beta-oxidation of the valeric acid side chain or oxidation of sulfur in the heterocyclic ring.

Modules complete in this genome:
* Biotin biosynthesis, pimeloyl-ACP/CoA => biotin (M00123)
